Lelliottia_amnigena_S47_bc47_testmultiplegenomes (TheMEMOLab/SalmonMicrobialGenomeAtlas_SMGA): Glycolysis / Gluconeogenesis
Organism: Lelliottia amnigena
20 reactions and 53 genes.
The model file names no subsystems; reactions are grouped by the subsystem or pathway that their identifiers have in BiGG, VMH, KEGG or MetaCyc, so a group may be only a fragment of its pathway.

1. ATP oxaloacetate carboxy lyase transphosphorylatingphosphoenolpyruvate forming, EC 4.1.1.49
   ATP + Oxaloacetate → ADP + CO2 + Phosphoenolpyruvate  (cytosol)
   Genes: Lelliottia_amnigena_S47_bc47__testmultiplegenomes.RAST.CDS.4306

2. ATP pyruvate 2 O phosphotransferase, EC 2.7.1.40
   H+ + ADP + Phosphoenolpyruvate → ATP + Pyruvate  (cytosol)
   Genes: Lelliottia_amnigena_S47_bc47__testmultiplegenomes.RAST.CDS.1851 or Lelliottia_amnigena_S47_bc47__testmultiplegenomes.RAST.CDS.843

3. pyruvate thiamin diphosphate acetaldehydetransferase decarboxylating, EC 1.2.4.1, 2.2.1.6, 4.1.1.1
   H+ + Pyruvate + Thiamine diphosphate → CO2 + Hydroxy ethyl Thiamin diphosphate  (cytosol)
   Genes: (Lelliottia_amnigena_S47_bc47__testmultiplegenomes.RAST.CDS.1353 or Lelliottia_amnigena_S47_bc47__testmultiplegenomes.RAST.CDS.1352) or ((Lelliottia_amnigena_S47_bc47__testmultiplegenomes.RAST.CDS.3126 or Lelliottia_amnigena_S47_bc47__testmultiplegenomes.RAST.CDS.3851 or Lelliottia_amnigena_S47_bc47__testmultiplegenomes.RAST.CDS.3852 or Lelliottia_amnigena_S47_bc47__testmultiplegenomes.RAST.CDS.4065 or Lelliottia_amnigena_S47_bc47__testmultiplegenomes.RAST.CDS.3125) and (Lelliottia_amnigena_S47_bc47__testmultiplegenomes.RAST.CDS.4066 or Lelliottia_amnigena_S47_bc47__testmultiplegenomes.RAST.CDS.3850 or Lelliottia_amnigena_S47_bc47__testmultiplegenomes.RAST.CDS.3124)) or (Lelliottia_amnigena_S47_bc47__testmultiplegenomes.RAST.CDS.246 or Lelliottia_amnigena_S47_bc47__testmultiplegenomes.RAST.CDS.247) or Lelliottia_amnigena_S47_bc47__testmultiplegenomes.RAST.CDS.3077

4. R00755, EC 4.1.1.1
   Hydroxy ethyl Thiamin diphosphate → Thiamine diphosphate + Acetaldehyde  (cytosol)
   Genes: Lelliottia_amnigena_S47_bc47__testmultiplegenomes.RAST.CDS.246 or Lelliottia_amnigena_S47_bc47__testmultiplegenomes.RAST.CDS.247

5. Acetaldehyde NADP plus oxidoreductase, EC 1.2.1.3, 1.2.1.4, 1.2.1.5
   H2O + NADP+ + Acetaldehyde → 2 H+ + NADPH + Acetate  (cytosol)
   Genes: (Lelliottia_amnigena_S47_bc47__testmultiplegenomes.RAST.CDS.4729 or Lelliottia_amnigena_S47_bc47__testmultiplegenomes.RAST.CDS.4730) or Lelliottia_amnigena_S47_bc47__testmultiplegenomes.RAST.CDS.2755 or Lelliottia_amnigena_S47_bc47__testmultiplegenomes.RAST.CDS.3704 or Lelliottia_amnigena_S47_bc47__testmultiplegenomes.RAST.CDS.4722

6. Acetate CoA ligase AMP forming, EC 6.2.1.1
   ATP + CoA + Acetate → H+ + Diphosphate + AMP + Acetyl-CoA  (cytosol)
   Genes: Lelliottia_amnigena_S47_bc47__testmultiplegenomes.RAST.CDS.3536

7. ethanol NAD plus oxidoreductase, EC 1.1.1.1, 1.1.1.71
   NAD+ + Ethanol ⇌ H+ + NADH + Acetaldehyde  (cytosol)
   Genes: Lelliottia_amnigena_S47_bc47__testmultiplegenomes.RAST.CDS.1891 or Lelliottia_amnigena_S47_bc47__testmultiplegenomes.RAST.CDS.3705 or Lelliottia_amnigena_S47_bc47__testmultiplegenomes.RAST.CDS.4495 or Lelliottia_amnigena_S47_bc47__testmultiplegenomes.RAST.CDS.1000

8. R03270, EC 1.2.4.1
   Hydroxy ethyl Thiamin diphosphate + Lipoamide → Thiamine diphosphate + S-Acetyldihydrolipoamide  (cytosol)
   Genes: Lelliottia_amnigena_S47_bc47__testmultiplegenomes.RAST.CDS.3077

9. acetyl CoA enzyme N6 dihydrolipoyllysine S acetyltransferase, EC 2.3.1.12
   CoA + S-Acetyldihydrolipoamide → Acetyl-CoA + Dihydrolipoamide  (cytosol)
   Genes: Lelliottia_amnigena_S47_bc47__testmultiplegenomes.RAST.CDS.3076 or Lelliottia_amnigena_S47_bc47__testmultiplegenomes.RAST.CDS.3075

10. S Lactate NAD plus oxidoreductase, EC 1.1.1.27
   NAD+ + L-Lactate ⇌ H+ + Pyruvate + NADH  (cytosol)
   Genes: Lelliottia_amnigena_S47_bc47__testmultiplegenomes.RAST.CDS.1455 or Lelliottia_amnigena_S47_bc47__testmultiplegenomes.RAST.CDS.3722

11. 2 phospho D glycerate hydro lyase phosphoenolpyruvate forming, EC 4.2.1.11
   D-Glycerate 2-phosphate ⇌ H2O + Phosphoenolpyruvate  (cytosol)
   Genes: Lelliottia_amnigena_S47_bc47__testmultiplegenomes.RAST.CDS.4988 or Lelliottia_amnigena_S47_bc47__testmultiplegenomes.RAST.CDS.4987

12. alpha D Glucose 1 phosphate 1 6 phosphomutase, EC 5.4.2.2, 5.4.2.5
   D-Glucose 6-phosphate → D-Glucose 1-phosphate  (cytosol)
   Genes: Lelliottia_amnigena_S47_bc47__testmultiplegenomes.RAST.CDS.2517

13. D glyceraldehyde 3 phosphate aldose ketose isomerase, EC 5.3.1.1
   Glyceraldehyde 3-phosphate ⇌ Dihydroxyacetone phosphate  (cytosol)
   Genes: Lelliottia_amnigena_S47_bc47__testmultiplegenomes.RAST.CDS.4016

14. D glyceraldehyde 3 phosphate NAD plus oxidoreductase phosphorylating, EC 1.2.1.12, 1.2.1.59
   Phosphate + NAD+ + Glyceraldehyde 3-phosphate ⇌ H+ + NADH + 3-Phospho-D-glyceroyl phosphate  (cytosol)
   Genes: Lelliottia_amnigena_S47_bc47__testmultiplegenomes.RAST.CDS.1983 or Lelliottia_amnigena_S47_bc47__testmultiplegenomes.RAST.CDS.1538 or Lelliottia_amnigena_S47_bc47__testmultiplegenomes.RAST.CDS.1984

15. ATP 3 phospho D glycerate 1 phosphotransferase, EC 2.7.2.3
   ATP + 3-Phospho-D-glycerate ⇌ ADP + 3-Phospho-D-glyceroyl phosphate  (cytosol)
   Genes: Lelliottia_amnigena_S47_bc47__testmultiplegenomes.RAST.CDS.4850

16. 2 Phospho D glycerate 2 3 phosphomutase, EC 5.4.2.1, 5.4.2.11, 5.4.2.12
   D-Glycerate 2-phosphate ⇌ 3-Phospho-D-glycerate  (cytosol)
   Genes: (Lelliottia_amnigena_S47_bc47__testmultiplegenomes.RAST.CDS.2469 or Lelliottia_amnigena_S47_bc47__testmultiplegenomes.RAST.CDS.3204) or (Lelliottia_amnigena_S47_bc47__testmultiplegenomes.RAST.CDS.3730 or Lelliottia_amnigena_S47_bc47__testmultiplegenomes.RAST.CDS.3731)

17. D glucose 1 epimerase, EC 5.1.3.3
   D-Glucose ⇌ glc_bD  (cytosol)
   Genes: Lelliottia_amnigena_S47_bc47__testmultiplegenomes.RAST.CDS.2468

18. Arbutin 6 phosphate glucohydrolase, EC 3.2.1.86
   H2O + Arbutin 6-phosphate → Beta D glucose 6 phosphate + Hydroquinone  (cytosol)
   Genes: Lelliottia_amnigena_S47_bc47__testmultiplegenomes.RAST.CDS.4124 or Lelliottia_amnigena_S47_bc47__testmultiplegenomes.RAST.CDS.2401 or Lelliottia_amnigena_S47_bc47__testmultiplegenomes.RAST.CDS.5039 or Lelliottia_amnigena_S47_bc47__testmultiplegenomes.RAST.CDS.4870 or Lelliottia_amnigena_S47_bc47__testmultiplegenomes.RAST.CDS.5040 or Lelliottia_amnigena_S47_bc47__testmultiplegenomes.RAST.CDS.176 or Lelliottia_amnigena_S47_bc47__testmultiplegenomes.RAST.CDS.4125 or Lelliottia_amnigena_S47_bc47__testmultiplegenomes.RAST.CDS.434 or Lelliottia_amnigena_S47_bc47__testmultiplegenomes.RAST.CDS.3839

19. beta D Glucose 6 phosphate ketol isomerase, EC 5.3.1.9
   Beta D glucose 6 phosphate ⇌ D-Fructose 6-phosphate  (cytosol)
   Genes: Lelliottia_amnigena_S47_bc47__testmultiplegenomes.RAST.CDS.3591

20. Salicin 6 phosphate glucohydrolase, EC 3.2.1.86
   H2O + salc6p → Beta D glucose 6 phosphate + 2 Hydroxymethyl phenol  (cytosol)
   Genes: Lelliottia_amnigena_S47_bc47__testmultiplegenomes.RAST.CDS.4870 or Lelliottia_amnigena_S47_bc47__testmultiplegenomes.RAST.CDS.2401 or Lelliottia_amnigena_S47_bc47__testmultiplegenomes.RAST.CDS.5039 or Lelliottia_amnigena_S47_bc47__testmultiplegenomes.RAST.CDS.4124 or Lelliottia_amnigena_S47_bc47__testmultiplegenomes.RAST.CDS.5040 or Lelliottia_amnigena_S47_bc47__testmultiplegenomes.RAST.CDS.176 or Lelliottia_amnigena_S47_bc47__testmultiplegenomes.RAST.CDS.434 or Lelliottia_amnigena_S47_bc47__testmultiplegenomes.RAST.CDS.4125 or Lelliottia_amnigena_S47_bc47__testmultiplegenomes.RAST.CDS.3839

Genes: Lelliottia_amnigena_S47_bc47__testmultiplegenomes.RAST.CDS.1353, Lelliottia_amnigena_S47_bc47__testmultiplegenomes.RAST.CDS.1352, Lelliottia_amnigena_S47_bc47__testmultiplegenomes.RAST.CDS.3126, Lelliottia_amnigena_S47_bc47__testmultiplegenomes.RAST.CDS.3851, Lelliottia_amnigena_S47_bc47__testmultiplegenomes.RAST.CDS.3852, Lelliottia_amnigena_S47_bc47__testmultiplegenomes.RAST.CDS.4065, Lelliottia_amnigena_S47_bc47__testmultiplegenomes.RAST.CDS.3125, Lelliottia_amnigena_S47_bc47__testmultiplegenomes.RAST.CDS.4066, Lelliottia_amnigena_S47_bc47__testmultiplegenomes.RAST.CDS.3850, Lelliottia_amnigena_S47_bc47__testmultiplegenomes.RAST.CDS.3124, Lelliottia_amnigena_S47_bc47__testmultiplegenomes.RAST.CDS.246, Lelliottia_amnigena_S47_bc47__testmultiplegenomes.RAST.CDS.247, Lelliottia_amnigena_S47_bc47__testmultiplegenomes.RAST.CDS.3077, Lelliottia_amnigena_S47_bc47__testmultiplegenomes.RAST.CDS.1851, Lelliottia_amnigena_S47_bc47__testmultiplegenomes.RAST.CDS.843, Lelliottia_amnigena_S47_bc47__testmultiplegenomes.RAST.CDS.3536, Lelliottia_amnigena_S47_bc47__testmultiplegenomes.RAST.CDS.4306, Lelliottia_amnigena_S47_bc47__testmultiplegenomes.RAST.CDS.4988, Lelliottia_amnigena_S47_bc47__testmultiplegenomes.RAST.CDS.4987, Lelliottia_amnigena_S47_bc47__testmultiplegenomes.RAST.CDS.1455, Lelliottia_amnigena_S47_bc47__testmultiplegenomes.RAST.CDS.3722, Lelliottia_amnigena_S47_bc47__testmultiplegenomes.RAST.CDS.4729, Lelliottia_amnigena_S47_bc47__testmultiplegenomes.RAST.CDS.4730, Lelliottia_amnigena_S47_bc47__testmultiplegenomes.RAST.CDS.2755, Lelliottia_amnigena_S47_bc47__testmultiplegenomes.RAST.CDS.3704, Lelliottia_amnigena_S47_bc47__testmultiplegenomes.RAST.CDS.4722, Lelliottia_amnigena_S47_bc47__testmultiplegenomes.RAST.CDS.1891, Lelliottia_amnigena_S47_bc47__testmultiplegenomes.RAST.CDS.3705, Lelliottia_amnigena_S47_bc47__testmultiplegenomes.RAST.CDS.4495, Lelliottia_amnigena_S47_bc47__testmultiplegenomes.RAST.CDS.1000, Lelliottia_amnigena_S47_bc47__testmultiplegenomes.RAST.CDS.2517, Lelliottia_amnigena_S47_bc47__testmultiplegenomes.RAST.CDS.4016, Lelliottia_amnigena_S47_bc47__testmultiplegenomes.RAST.CDS.1983, Lelliottia_amnigena_S47_bc47__testmultiplegenomes.RAST.CDS.1538, Lelliottia_amnigena_S47_bc47__testmultiplegenomes.RAST.CDS.1984, Lelliottia_amnigena_S47_bc47__testmultiplegenomes.RAST.CDS.4850, Lelliottia_amnigena_S47_bc47__testmultiplegenomes.RAST.CDS.2469, Lelliottia_amnigena_S47_bc47__testmultiplegenomes.RAST.CDS.3204, Lelliottia_amnigena_S47_bc47__testmultiplegenomes.RAST.CDS.3730, Lelliottia_amnigena_S47_bc47__testmultiplegenomes.RAST.CDS.3731, Lelliottia_amnigena_S47_bc47__testmultiplegenomes.RAST.CDS.2468, Lelliottia_amnigena_S47_bc47__testmultiplegenomes.RAST.CDS.3076, Lelliottia_amnigena_S47_bc47__testmultiplegenomes.RAST.CDS.3075, Lelliottia_amnigena_S47_bc47__testmultiplegenomes.RAST.CDS.3591, Lelliottia_amnigena_S47_bc47__testmultiplegenomes.RAST.CDS.4124, Lelliottia_amnigena_S47_bc47__testmultiplegenomes.RAST.CDS.2401, Lelliottia_amnigena_S47_bc47__testmultiplegenomes.RAST.CDS.5039, Lelliottia_amnigena_S47_bc47__testmultiplegenomes.RAST.CDS.4870, Lelliottia_amnigena_S47_bc47__testmultiplegenomes.RAST.CDS.5040, Lelliottia_amnigena_S47_bc47__testmultiplegenomes.RAST.CDS.176, Lelliottia_amnigena_S47_bc47__testmultiplegenomes.RAST.CDS.4125, Lelliottia_amnigena_S47_bc47__testmultiplegenomes.RAST.CDS.434, Lelliottia_amnigena_S47_bc47__testmultiplegenomes.RAST.CDS.3839